Organism: Lepidopterella palustris CBS 459.81. Proteins placed by automatic annotation (unreviewed entries).

Sub-pathway: protein N(6)-(lipoyl)lysine from octanoyl-[acyl-carrier-protein]
Step 1 of 2: lipoyl(octanoyl) transferase (EC 2.3.1.181). Genes: K432DRAFT_302962 (A0A8E2E5Y4)
  octanoyl-[ACP] + L-lysyl-[protein] = N(6)-octanoyl-L-lysyl-[protein] + holo-[ACP] + H(+) [RHEA:17665]
Step 2 of 2: lipoyl synthase (EC 2.8.1.8). Genes: K432DRAFT_291656 (A0A8E2JHY1)
  [[Fe-S] cluster scaffold protein carrying a second [4Fe-4S](2+) cluster] + N(6)-octanoyl-L-lysyl-[protein] + 2 oxidized [2Fe-2S]-[ferredoxin] + 2 S-adenosyl-L-methionine + 4 H(+) = [[Fe-S] cluster scaffold protein] + N(6)-[(R)-dihydrolipoyl]-L-lysyl-[protein] + 4 Fe(3+) + 2 hydrogen sulfide + 2 5'-deoxyadenosine + 2 L-methionine + 2 reduced [2Fe-2S]-[ferredoxin] [RHEA:16585]

Pathway: protein lipoylation via endogenous pathway (protein modification) in Lepidopterella palustris CBS 459.81.
